Pathway: Integrated stress response (ISR) signaling pathway - Microbacterium jiangjiandongii
KEGG pathway mji04156
Organism: Microbacterium jiangjiandongii (Prokaryotes > Bacteria > Actinomycetota > Microbacterium)
Genes are placed on KEGG's reference pathway by orthology. The organism may not use every step.
Only part of this genome's gene assignments is listed here.
Class: Cellular Processes > Cell growth and death

## Genes
dnaK (QNO14_14495): molecular chaperone DnaK [K04043]
groL (QNO14_10390): chaperonin GroEL [K04077; EC 5.6.1.7]
